A KEGG organism pathway
Organism: Humulus lupulus (common hop) (Eukaryotes > Plants > Eudicots > Hemp family)
The steps and any description are KEGG's general ones. This genome's genes are matched to them by orthology.
Only part of this genome's gene assignments is listed here.

Reaction sequence 1 (genes listed for only part of it)
Step 1: (S)-2,3-Epoxysqualene => Cycloartenol. Reaction R03200.
Step 2: Cycloartenol => 24-Methylidenecycloartanol. Cycloartenol + S-Adenosyl-L-methionine <=> 24-Methylidenecycloartanol + S-Adenosyl-L-homocysteine (R07481, EC 2.1.1.41). Catalysed by sterol 24-C-methyltransferase: 133810172.
Step 3: 24-Methylidenecycloartanol => 3beta-Hydroxy-4beta,14alpha-dimethyl-9beta,19-cyclo-5alpha-ergost-24(24(1))-en-4alpha-carboxylate. Reaction R12377.
Step 4: 3beta-Hydroxy-4beta,14alpha-dimethyl-9beta,19-cyclo-5alpha-ergost-24(24(1))-en-4alpha-carboxylate => Cycloeucalenone. Reaction R12371.
Step 5: Cycloeucalenone => Cycloeucalenol. Reaction R12399.
Step 6: Cycloeucalenol <=> Obtusifoliol (R03775, EC 5.5.1.9). Catalysed by cycloeucalenol cycloisomerase: 133830095.
Step 7: Obtusifoliol => 4alpha-Methyl-5alpha-ergosta-8,14,24(28)-trien-3beta-ol. Obtusifoliol + 3 [Reduced NADPH---hemoprotein reductase] + 3 Oxygen <=> 4alpha-Methyl-5alpha-ergosta-8,14,24(28)-trien-3beta-ol + Formate + 3 [Oxidized NADPH---hemoprotein reductase] + 4 H2O (R05731, EC 1.14.14.154). Catalysed by sterol 14alpha-demethylase: 133822488.
Step 8: 4alpha-Methyl-5alpha-ergosta-8,14,24(28)-trien-3beta-ol => 4alpha-Methylfecosterol. 4alpha-Methyl-5alpha-ergosta-8,14,24(28)-trien-3beta-ol + NADPH + H+ <=> 4alpha-Methylfecosterol + NADP+ (R07483, EC 1.3.1.70). Catalysed by Delta14-sterol reductase: 133831281.
Step 9: 4alpha-Methylfecosterol => 24-Methylenelophenol. Reaction R07484.
Step 10: 24-Methylenelophenol => 24-Ethylidenelophenol. S-Adenosyl-L-methionine + 24-Methylenelophenol <=> S-Adenosyl-L-homocysteine + 24-Ethylidenelophenol (R05776, EC 2.1.1.143). Catalysed by 24-methylenesterol C-methyltransferase: 133805199.
Step 11: 24-Ethylidenelophenol => 4alpha-Carboxy-stigmasta-7,24(24(1))-dien-3beta-ol. 24-Ethylidenelophenol + 6 Ferrocytochrome b5 + 3 Oxygen + 6 H+ <=> 4alpha-Carboxy-stigmasta-7,24(24(1))-dien-3beta-ol + 6 Ferricytochrome b5 + 4 H2O (R12379, EC 1.14.18.11). Catalysed by plant 4alpha-monomethylsterol monooxygenase: 133791147.
Step 12: 4alpha-Carboxy-stigmasta-7,24(24(1))-dien-3beta-ol => Avenastenone. Reaction R12376.
Step 13: Avenastenone => Delta7-Avenasterol. Reaction R12401.
Step 14: Delta7-Avenasterol => 5-Dehydroavenasterol. Delta7-Avenasterol + 2 Ferrocytochrome b5 + Oxygen + 2 H+ <=> 5-Dehydroavenasterol + 2 Ferricytochrome b5 + 2 H2O (R07486, EC 1.14.19.20). Catalysed by Delta7-sterol 5-desaturase: 133818514.
Step 15: 5-Dehydroavenasterol <=> Isofucosterol (R07487, EC 1.3.1.21). Catalysed by 7-dehydrocholesterol reductase: 133796118, 133823753.
Step 16: Isofucosterol => beta-Sitosterol. Isofucosterol + NADPH + H+ <=> beta-Sitosterol + NADP+ (R07488, EC 1.3.1.-). Catalysed by Delta24-sterol reductase: 133824126.
Step 17: From the product of step 9: 24-Methylenelophenol => 3beta-Hydroxyergosta-7,24(24(1))-dien-4alpha-carboxylate. 24-Methylenelophenol + 6 Ferrocytochrome b5 + 3 Oxygen + 6 H+ <=> 3beta-Hydroxyergosta-7,24(24(1))-dien-4alpha-carboxylate + 6 Ferricytochrome b5 + 4 H2O (R12378, EC 1.14.18.11). Catalysed by plant 4alpha-monomethylsterol monooxygenase: 133791147.
Step 18: 3beta-Hydroxyergosta-7,24(24(1))-dien-4alpha-carboxylate => Episterone. Reaction R12375.
Step 19: Episterone => Episterol. Reaction R12400.
Step 20: Episterol => 5-Dehydroepisterol. Episterol + 2 Ferrocytochrome b5 + Oxygen + 2 H+ <=> 5-Dehydroepisterol + 2 Ferricytochrome b5 + 2 H2O (R07491, EC 1.14.19.20). Catalysed by Delta7-sterol 5-desaturase: 133818514.
Step 21: 5-Dehydroepisterol <=> 24-Methylenecholesterol (R07492, EC 1.3.1.21). Catalysed by 7-dehydrocholesterol reductase: 133796118, 133823753.
Step 22: 24-Methylenecholesterol => Campesterol. 24-Methylenecholesterol + NADPH + H+ <=> Campesterol + NADP+ (R07493, EC 1.3.1.-). Catalysed by Delta24-sterol reductase: 133824126.

Reaction sequence 2 (genes listed for only part of it)
Step 1: trans,trans-Farnesyl diphosphate => Presqualene diphosphate. 2 trans,trans-Farnesyl diphosphate <=> Diphosphate + Presqualene diphosphate (R00702, EC 2.5.1.21). Catalysed by farnesyl-diphosphate farnesyltransferase: 133781817.
Step 2: Presqualene diphosphate => Squalene. Presqualene diphosphate + NADPH + H+ <=> Diphosphate + Squalene + NADP+ (R02872, EC 2.5.1.21). Catalysed by farnesyl-diphosphate farnesyltransferase: 133781817.
Step 3: Squalene => (S)-2,3-Epoxysqualene. Reaction R02874.
Step 4: (S)-2,3-Epoxysqualene => Lanosterol. Reaction R03199.
Step 5: Lanosterol => 4,4-Dimethyl-5alpha-cholesta-8,14,24-trien-3beta-ol. Lanosterol + 3 [Reduced NADPH---hemoprotein reductase] + 3 Oxygen <=> 4,4-Dimethyl-5alpha-cholesta-8,14,24-trien-3beta-ol + Formate + 3 [Oxidized NADPH---hemoprotein reductase] + 4 H2O (R05640, EC 1.14.14.154). Catalysed by sterol 14alpha-demethylase: 133822488.
Step 6: 4,4-Dimethyl-5alpha-cholesta-8,14,24-trien-3beta-ol => 14-Demethyllanosterol. 14-Demethyllanosterol + NADP+ <=> 4,4-Dimethyl-5alpha-cholesta-8,14,24-trien-3beta-ol + NADPH + H+ (R05639, EC 1.3.1.70). Catalysed by Delta14-sterol reductase: 133831281.
Step 7: 14-Demethyllanosterol => 4alpha-Methylzymosterol-4-carboxylate. Reaction R07509.
Step 8: 4alpha-Methylzymosterol-4-carboxylate => 3-Keto-4-methylzymosterol. Reaction R07494.
Step 9: 3-Keto-4-methylzymosterol => 4alpha-Methylzymosterol. Reaction R07495.
Step 10: 4alpha-Methylzymosterol => 4alpha-Carboxy-5alpha-cholesta-8,24-dien-3beta-ol. Reaction R12403.
Step 11: 4alpha-Carboxy-5alpha-cholesta-8,24-dien-3beta-ol => Zymosterone. Reaction R12404.
Step 12: Zymosterone => Zymosterol. Reaction R12405.
Step 13: Zymosterol <=> 5alpha-Cholest-8-en-3beta-ol. Zymosterol + NADPH + H+ <=> 5alpha-Cholest-8-en-3beta-ol + NADP+ (R07498, EC 1.3.1.72). Catalysed by Delta24-sterol reductase: 133824126.
Step 14: 5alpha-Cholest-8-en-3beta-ol => Lathosterol. Reaction R03353.
Step 15: Lathosterol => 7-Dehydrocholesterol. Lathosterol + 2 Ferrocytochrome b5 + Oxygen + 2 H+ <=> 7-Dehydrocholesterol + 2 Ferricytochrome b5 + 2 H2O (R07215, EC 1.14.19.20). Catalysed by Delta7-sterol 5-desaturase: 133818514.
Step 16: 7-Dehydrocholesterol => Cholesterol. Cholesterol + NAD+ <=> 7-Dehydrocholesterol + NADH + H+ (R01451, EC 1.3.1.21). Catalysed by 7-dehydrocholesterol reductase: 133796118, 133823753. Alternatively: Cholesterol + NADP+ <=> 7-Dehydrocholesterol + NADPH + H+ (R01456, EC 1.3.1.21). Catalysed by 7-dehydrocholesterol reductase: 133796118, 133823753.

Further reactions
- Zymosterol => Fecosterol. S-Adenosyl-L-methionine + Zymosterol <=> S-Adenosyl-L-homocysteine + Fecosterol (R04427, EC 2.1.1.41). Catalysed by sterol 24-C-methyltransferase: 133810172.
- Episterol => 5,7,24(28)-Ergostatrienol. Episterol + 2 Ferrocytochrome b5 + Oxygen + 2 H+ <=> 5,7,24(28)-Ergostatrienol + 2 Ferricytochrome b5 + 2 H2O (R07505). Catalysed by Delta7-sterol 5-desaturase: 133818514.
- 24-Methylenecholesterol => 24-epi-Campesterol. 24-Methylenecholesterol + NADPH + H+ <=> 24-epi-Campesterol + NADP+ (R11096, EC 1.3.1.-). Catalysed by Delta24-sterol reductase: 133824126.
- Lanosterol <=> 24,25-Dihydrolanosterol. Lanosterol + NADPH + H+ <=> 24,25-Dihydrolanosterol + NADP+ (R03689, EC 1.3.1.72). Catalysed by Delta24-sterol reductase: 133824126.
- Lanosterol => 4,4-Dimethyl-5alpha-cholesta-8,14,24-trien-3beta-ol. Lanosterol + 6 Reduced ferredoxin + 6 H+ + 3 Oxygen <=> 4,4-Dimethyl-5alpha-cholesta-8,14,24-trien-3beta-ol + Formate + 6 Oxidized ferredoxin + 4 H2O (R12323, EC 1.14.15.36). Catalysed by sterol 14alpha-demethylase: 133822488.
- 14-Demethyllanosterol <=> 4,4-Dimethyl-5alpha-cholesta-8-en-3beta-ol. 14-Demethyllanosterol + NADPH + H+ <=> 4,4-Dimethyl-5alpha-cholesta-8-en-3beta-ol + NADP+ (R07499, EC 1.3.1.72). Catalysed by Delta24-sterol reductase: 133824126.
- 7-Dehydrodesmosterol <=> 7-Dehydrocholesterol. 7-Dehydrodesmosterol + NADPH + H+ <=> 7-Dehydrocholesterol + NADP+ (R07507, EC 1.3.1.72). Catalysed by Delta24-sterol reductase: 133824126.
- Lathosterol <=> 5alpha-Cholesta-7,24-dien-3beta-ol. Lathosterol + NADP+ <=> 5alpha-Cholesta-7,24-dien-3beta-ol + NADPH + H+ (R05703, EC 1.3.1.72). Catalysed by Delta24-sterol reductase: 133824126.
- Cholesterol <=> Desmosterol. Cholesterol + NADP+ <=> Desmosterol + H+ + NADPH (R01457, EC 1.3.1.72). Catalysed by Delta24-sterol reductase: 133824126.
- Cholesterol ester => Cholesterol. Cholesterol ester + H2O <=> Cholesterol + Fatty acid (R01462, EC 3.1.1.13). Catalysed by TAG lipase / steryl ester hydrolase / phospholipase A2 / LPA acyltransferase: 133831589.

The pathway described above: Steroid biosynthesis - Humulus lupulus (common hop)
KEGG pathway hlp00100
Class: Metabolism > Lipid metabolism

Modules complete in this genome
- Phytosterol biosynthesis, squalene 2,3-epoxide => campesterol/sitosterol (M00917)
